Pathway: Homologous recombination - Luteitalea pratensis
KEGG pathway abac03440
Organism: Luteitalea pratensis (Prokaryotes > Bacteria > Acidobacteriota > Luteitalea)
Projected from a reference pathway through KEGG orthologs, so not all of it need apply to this organism.
Class: Genetic Information Processing > Replication and repair

Genes
- recJ (LuPra_03529): Single-stranded-DNA-specific exonuclease RecJ [K07462; EC 3.1.-.-]
- ssb (LuPra_03518): Helix-destabilizing protein [K03111]
- recO (LuPra_03194): Recombination protein O [K03584]
- recR (LuPra_01147): Recombination protein RecR [K06187]
- recA_2 (LuPra_03378): Recombinase [K03553]
- polA_1 (LuPra_00496): DNA polymerase I [K02335; EC 2.7.7.7]
- ruvA (LuPra_00570): Holliday junction ATP-dependent DNA helicase RuvA [K03550]
- ruvB (LuPra_00571): Holliday junction ATP-dependent DNA helicase RuvB [K03551; EC 5.6.2.4]
- ruvC (LuPra_00569): Crossover junction endodeoxyribonuclease RuvC [K01159; EC 3.1.21.10]
- recG (LuPra_03705): ATP-dependent DNA helicase RecG [K03655; EC 5.6.2.4]
- recD (LuPra_04719): Exodeoxyribonuclease V alpha chain [K03581; EC 3.1.11.5]
- dnaE (LuPra_03531): DNA polymerase III subunit alpha [K02337; EC 2.7.7.7]
- dnaN (LuPra_00002): DNA polymerase III subunit beta [K02338; EC 2.7.7.7]
- dnaX_1 (LuPra_01145): DNA polymerase III subunit tau [K02343; EC 2.7.7.7]
- LuPra_04411: DNA polymerase III subunit delta [K02340; EC 2.7.7.7]
- dnaX_2 (LuPra_05034): DNA polymerase III subunit gamma/tau [K02341; EC 2.7.7.7]
- uvrC_1 (LuPra_00885): Excinuclease ABC subunit [K02342; EC 2.7.7.7]
